Organism: Trogon melanurus. Proteins placed by automatic annotation (unreviewed entries).

Sub-pathway: hypotaurine from L-cysteine
Step 1 of 2: cysteine dioxygenase (EC 1.13.11.20). Genes: Cdo1 (TROMEL_R07141, A0A7L0ESB5)
  L-cysteine + O2 = 3-sulfino-L-alanine + H(+) [RHEA:20441]

Pathway: taurine biosynthesis (organosulfur biosynthesis) in Trogon melanurus.
